L-tryptophan degradation via kynurenine pathway in Pandoraea faecigallinarum

Class: Amino-acid degradation. Proteins placed by automatic annotation (unreviewed entries).

Sub-pathway: L-kynurenine from L-tryptophan
Step 1 of 2: tryptophan 2,3-dioxygenase (EC 1.13.11.11). Genes: kynA (AB870_04905, A0A0H3WNP1)
  L-tryptophan + O2 = N-formyl-L-kynurenine [RHEA:24536]
Step 2 of 2: arylformamidase (EC 3.5.1.9). Genes: kynB (AB870_04895, A0A0H3WP53)
  N-formyl-L-kynurenine + H2O = L-kynurenine + formate + H(+) [RHEA:13009]
